One subsystem of EMBL GEMs Caulobacter henricii CF287, a genome-scale metabolic model of Caulobacter henricii CF287: 3 reactions and 4 genes.
The model file names no subsystems; reactions are grouped by the subsystem or pathway that their identifiers have in BiGG, VMH, KEGG or MetaCyc, so a group may be only a fragment of its pathway.

- NAD+ + R Acetoin => H+ + NADH + Diacetyl in the cytosol. Acetoin dehydrogenase (EC 1.1.1.303), encoded by WP_035080754.1.
- NADP+ + R Acetoin => H+ + NADPH + Diacetyl in the cytosol. Acetoin dehydrogenase, encoded by WP_035080754.1.
- CO2 + H2O <=> H+ + Bicarbonate in the cytosol. HCO3 equilibration reaction (EC 4.2.1.1), encoded by WP_035081374.1 or WP_051965173.1 or WP_081943195.1 (can also be spontaneous).

Genes: WP_035080754.1, WP_035081374.1, WP_051965173.1, WP_081943195.1

Subsystem: Butanoate metabolism